MapMan bin: Chromatin organisation > chromatin structure > DNA wrapping
Species: Lolium perenne
Database: MapMan bin assignment (PLAZA 5.0)
Identifier: 12.1.1
Parent bin: Chromatin organisation > chromatin structure
Child terms with annotated genes: Chromatin organisation > chromatin structure > DNA wrapping > histone (H2A) (12); Chromatin organisation > chromatin structure > DNA wrapping > histone (H2B) (9); Chromatin organisation > chromatin structure > DNA wrapping > histone (H3) (18); Chromatin organisation > chromatin structure > DNA wrapping > histone (H4) (12)

Chromatin organisation > chromatin structure > DNA wrapping > histone (H2A) (12):
- V3.Lp_chr1_0G1160
- V3.Lp_chr1_0G14970
- V3.Lp_chr1_0G19336
- V3.Lp_chr1_0G7136
- V3.Lp_chr2_0G7320
- V3.Lp_chr4_0G11758
- V3.Lp_chr4_0G15084
- V3.Lp_chr4_0G19212
- V3.Lp_chr4_0G19214
- V3.Lp_chr4_0G19226
- V3.Lp_chr4_0G19240
- V3.Lp_chr4_0G19804

Chromatin organisation > chromatin structure > DNA wrapping > histone (H2B) (9):
- V3.Lp_chr1_0G13734
- V3.Lp_chr4_0G27768
- V3.Lp_chr1_0G13750
- V3.Lp_chr3_0G5708
- V3.Lp_chr3_0G2728
- V3.Lp_chr4_0G9050
- V3.Lp_chr7_0.1G3270
- V3.Lp_chr1_0G13728
- V3.Lp_chr1_0G10520

Chromatin organisation > chromatin structure > DNA wrapping > histone (H3) (18):
V3.Lp_chr1_0G15578, V3.Lp_chr1_0G4448, V3.Lp_chr2_0G16650, V3.Lp_chr2_0G22036, V3.Lp_chr3_0G14876, V3.Lp_chr3_0G18128, V3.Lp_chr3_0G18770, V3.Lp_chr3_0G21704, V3.Lp_chr3_0G21708, V3.Lp_chr3_0G21716, V3.Lp_chr3_0G2314, V3.Lp_chr3_0G2344, V3.Lp_chr4_0G20208, V3.Lp_chr5_0G16616, V3.Lp_chr6_0G10556, V3.Lp_chr6_0G6182, V3.Lp_chr7_0.1G528, V3.Lp_chr7_0.1G936

Chromatin organisation > chromatin structure > DNA wrapping > histone (H4) (12):
V3.Lp_chr4_0G27852 V3.Lp_chr1_0G14944 V3.Lp_chr6_0G3228 V3.Lp_chr6_0G13684 V3.Lp_chr3_0G18592 V3.Lp_chr3_0G18894 V3.Lp_chr5_0G18260 V3.Lp_chr6_0G3226 V3.Lp_chr6_0G6212 V3.Lp_chr6_0G6136 V3.Lp_chr2_0G19860 V3.Lp_chr6_0G6218
